Phosphatidylethanolamine biosynthesis in Corallococcus exiguus

Class: Phospholipid metabolism. Proteins placed by automatic annotation (unreviewed entries).

Sub-pathway: phosphatidylethanolamine from CDP-diacylglycerol
Step 2 of 2: phosphatidylserine decarboxylase (EC 4.1.1.65). Genes: psd (GTZ93_11080, A0A7X4Y946)
  a 1,2-diacyl-sn-glycero-3-phospho-L-serine + H(+) = a 1,2-diacyl-sn-glycero-3-phosphoethanolamine + CO2 [RHEA:20828]
